Nucleotide metabolism > pyrimidines > de novo biosynthesis > carbamoyl phosphate synthetase heterodimer > small subunit
Anthoceros agrestis, MapMan bin assignment (PLAZA 5.0)

Identifier: 6.2.1.1.2
Parent bin: Nucleotide metabolism > pyrimidines > de novo biosynthesis > carbamoyl phosphate synthetase heterodimer

Genes assigned to this bin (1):
- AagrBONN_evm.TU.Sc2ySwM_117.1845
